MapMan bin: Lipid metabolism > lipid degradation > triacylglycerol lipase activities > diacyl-/triacylglycerol lipase activities > lipase (ATGL)
Species: Dioscorea dumetorum
Database: MapMan bin assignment (PLAZA 5.0)
Identifier: 5.7.1.2.4
Parent bin: Lipid metabolism > lipid degradation > triacylglycerol lipase activities > diacyl-/triacylglycerol lipase activities

Genes assigned to this bin (1):
- DDU272G0078
